L-lysine biosynthesis via DAP pathway in Natronincola peptidivorans

Class: Amino-acid biosynthesis. Proteins placed by automatic annotation (unreviewed entries).

Sub-pathway: (S)-tetrahydrodipicolinate from L-aspartate
Step 1 of 4: aspartate kinase (EC 2.7.2.4). Genes: SAMN05660297_00847 (A0A1I0A2L8), SAMN05660297_02963 (A0A1I0FXC6), SAMN05660297_03200 (A0A1I0GH88)
  L-aspartate + ATP = 4-phospho-L-aspartate + ADP [RHEA:23776]
Step 2 of 4: aspartate-semialdehyde dehydrogenase (EC 1.2.1.11). Genes: asd (SAMN05660297_02967, A0A1I0FVH6)
  L-aspartate 4-semialdehyde + phosphate + NADP(+) = 4-phospho-L-aspartate + NADPH + H(+) [RHEA:24284]
Step 3 of 4: 4-hydroxy-tetrahydrodipicolinate synthase (EC 4.3.3.7). Genes: SAMN05660297_02596 (A0A1I0EWU7), dapA (SAMN05660297_02966, A0A1I0FUT6)
  L-aspartate 4-semialdehyde + pyruvate = (2S,4S)-4-hydroxy-2,3,4,5-tetrahydrodipicolinate + H2O + H(+) [RHEA:34171]
Step 4 of 4: 4-hydroxy-tetrahydrodipicolinate reductase (EC 1.17.1.8). Genes: dapB (SAMN05660297_02965, A0A1I0FXH0)
  (S)-2,3,4,5-tetrahydrodipicolinate + NAD(+) + H2O = (2S,4S)-4-hydroxy-2,3,4,5-tetrahydrodipicolinate + NADH + H(+) [RHEA:35323]
  (S)-2,3,4,5-tetrahydrodipicolinate + NADP(+) + H2O = (2S,4S)-4-hydroxy-2,3,4,5-tetrahydrodipicolinate + NADPH + H(+) [RHEA:35331]

Sub-pathway: LL-2,6-diaminopimelate from (S)-tetrahydrodipicolinate (acetylase route)
Step 1 of 3: tetrahydrodipicolinate N-acetyltransferase (EC 2.3.1.89). Genes: dapH (SAMN05660297_02964, A0A1I0FUU1)
  (S)-2,3,4,5-tetrahydrodipicolinate + acetyl-CoA + H2O = L-2-acetamido-6-oxoheptanedioate + CoA [RHEA:13085]

Sub-pathway: DL-2,6-diaminopimelate from LL-2,6-diaminopimelate
Step 1 of 1: diaminopimelate epimerase (EC 5.1.1.7). Genes: dapF (SAMN05660297_00126, A0A1H9YA88)
  (2S,6S)-2,6-diaminopimelate = meso-2,6-diaminopimelate [RHEA:15393]

Sub-pathway: L-lysine from DL-2,6-diaminopimelate
Step 1 of 1: diaminopimelate decarboxylase (EC 4.1.1.20). Genes: lysA (SAMN05660297_03003, A0A1I0G207)
  meso-2,6-diaminopimelate + H(+) = L-lysine + CO2 [RHEA:15101]
